Phospholipid biosynthesis in Cytophaga hutchinsonii ATCC 33406

Genome GCF_000014145.1 (Bacteroidota); 5 of 8 orthologous groups present.

- PlsC, 1-acyl-sn-glycerol-3-phosphate acyltransferase (COG0204; EC 2.3.1.51): CHU_RS13095 (WP_041932391.1, 230 aa), CHU_RS13755 (WP_238379289.1, 253 aa)
- CdsA, CDP-diglyceride synthetase (COG0575; EC 2.7.7.41): CHU_RS01815 (WP_011583764.1, 282 aa)
- Cls, Phosphatidylserine/phosphatidylglycerophosphate/cardiolipin synthase (COG1502; EC 2.7.8.8): CHU_RS09210 (WP_202944122.1, 500 aa)
- Psd, Phosphatidylserine decarboxylase (COG0688; EC 4.1.1.65): CHU_RS01810 (WP_011583763.1, 220 aa)
- PgpB, Membrane-associated phospholipid phosphatase (COG0671; EC 3.1.3.27): CHU_RS02835 (WP_011583975.1, 243 aa), CHU_RS09395 (WP_011585302.1, 196 aa), CHU_RS16390 (WP_011586715.1, 217 aa)
Not found in this genome: PlsB (COG2937), PgsA (COG0558), PgpA (COG1267)
